# Streptomycin biosynthesis - Francisella tularensis subsp. novicida U112
KEGG pathway ftn00521
Organism: Francisella tularensis subsp. novicida U112 (Prokaryotes > Bacteria > other Gammaproteobacteria > Francisella)
The steps and any description are KEGG's general ones. This genome's genes are matched to them by orthology.
Class: Metabolism > Biosynthesis of other secondary metabolites

Reactions:
D-Glucose 1-phosphate <=> D-Glucose 6-phosphate (R08639, EC 5.4.2.2). Catalysed by phosphoglucomutase: pgm (FTN_0514).
1D-myo-Inositol 3-phosphate => myo-Inositol. 1D-myo-Inositol 3-phosphate + H2O <=> myo-Inositol + Orthophosphate (R01187, EC 3.1.3.25). Catalysed by myo-inositol-1(or 4)-monophosphatase: FTN_1346.
D-Glucose => D-Glucose 6-phosphate. ATP + D-Glucose <=> ADP + D-Glucose 6-phosphate (R00299, EC 2.7.1.2). Catalysed by glucokinase: glk (FTN_0462); glucokinase: FTN_0617, FTN_0618, FTN_0810.
